Pathway: Fatty acid degradation - Mesoterricola sediminis
KEGG pathway msea00071
Organism: Mesoterricola sediminis (Prokaryotes > Bacteria > Acidobacteriota > Mesoterricola)
Derived from the reference map by orthology, which does not show that the pathway is active here.
Class: Metabolism > Lipid metabolism

## beta-Oxidation (module M00087, complete in this genome)
1) Palmitoyl-CoA => trans-Hexadec-2-enoyl-CoA. Palmitoyl-CoA + FAD <=> trans-Hexadec-2-enoyl-CoA + FADH2 (R01279, EC 1.3.8.7, 1.3.99.-). Catalysed by acyl-CoA dehydrogenase: acd (METESE_14180); acyl-CoA dehydrogenase: METESE_28430.
2) trans-Hexadec-2-enoyl-CoA <=> (S)-3-Hydroxyhexadecanoyl-CoA. (S)-3-Hydroxyhexadecanoyl-CoA <=> trans-Hexadec-2-enoyl-CoA + H2O (R04738, EC 4.2.1.17). Catalysed by 3-hydroxyacyl-CoA dehydrogenase / enoyl-CoA hydratase / 3-hydroxybutyryl-CoA epimerase / enoyl-CoA isomerase: fadB (METESE_10300).
3) (S)-3-Hydroxyhexadecanoyl-CoA <=> 3-Oxopalmitoyl-CoA. (S)-3-Hydroxyhexadecanoyl-CoA + NAD+ <=> 3-Oxopalmitoyl-CoA + NADH + H+ (R04737, EC 1.1.1.35). Catalysed by 3-hydroxyacyl-CoA dehydrogenase / enoyl-CoA hydratase / 3-hydroxybutyryl-CoA epimerase / enoyl-CoA isomerase: fadB.
4) 3-Oxopalmitoyl-CoA <=> Tetradecanoyl-CoA + Acetyl-CoA. Tetradecanoyl-CoA + Acetyl-CoA <=> CoA + 3-Oxopalmitoyl-CoA (R03991, EC 2.3.1.16). Catalysed by acetyl-CoA acyltransferase: fadA (METESE_10290).
5) Tetradecanoyl-CoA => trans-Tetradec-2-enoyl-CoA. Tetradecanoyl-CoA + FAD <=> trans-Tetradec-2-enoyl-CoA + FADH2 (R03990, EC 1.3.8.7, 1.3.99.-). Catalysed by acyl-CoA dehydrogenase: acd; acyl-CoA dehydrogenase: METESE_28430.
6) trans-Tetradec-2-enoyl-CoA <=> (S)-3-Hydroxytetradecanoyl-CoA. (S)-3-Hydroxytetradecanoyl-CoA <=> trans-Tetradec-2-enoyl-CoA + H2O (R04740, EC 4.2.1.17). Catalysed by 3-hydroxyacyl-CoA dehydrogenase / enoyl-CoA hydratase / 3-hydroxybutyryl-CoA epimerase / enoyl-CoA isomerase: fadB.
7) (S)-3-Hydroxytetradecanoyl-CoA <=> 3-Oxotetradecanoyl-CoA. (S)-3-Hydroxytetradecanoyl-CoA + NAD+ <=> 3-Oxotetradecanoyl-CoA + NADH (R04739, EC 1.1.1.35). Catalysed by 3-hydroxyacyl-CoA dehydrogenase / enoyl-CoA hydratase / 3-hydroxybutyryl-CoA epimerase / enoyl-CoA isomerase: fadB.
8) 3-Oxotetradecanoyl-CoA <=> Lauroyl-CoA + Acetyl-CoA. Lauroyl-CoA + Acetyl-CoA <=> CoA + 3-Oxotetradecanoyl-CoA (R03858, EC 2.3.1.16). Catalysed by acetyl-CoA acyltransferase: fadA.
9) Lauroyl-CoA => 2-trans-Dodecenoyl-CoA. Lauroyl-CoA + FAD <=> 2-trans-Dodecenoyl-CoA + FADH2 (R03857, EC 1.3.8.7, 1.3.99.-). Catalysed by acyl-CoA dehydrogenase: acd; acyl-CoA dehydrogenase: METESE_28430.
10) 2-trans-Dodecenoyl-CoA <=> (S)-3-Hydroxydodecanoyl-CoA. (S)-3-Hydroxydodecanoyl-CoA <=> 2-trans-Dodecenoyl-CoA + H2O (R04170, EC 4.2.1.17). Catalysed by 3-hydroxyacyl-CoA dehydrogenase / enoyl-CoA hydratase / 3-hydroxybutyryl-CoA epimerase / enoyl-CoA isomerase: fadB.
11) (S)-3-Hydroxydodecanoyl-CoA <=> 3-Oxododecanoyl-CoA. (S)-3-Hydroxydodecanoyl-CoA + NAD+ <=> 3-Oxododecanoyl-CoA + NADH + H+ (R04741, EC 1.1.1.35). Catalysed by 3-hydroxyacyl-CoA dehydrogenase / enoyl-CoA hydratase / 3-hydroxybutyryl-CoA epimerase / enoyl-CoA isomerase: fadB.
12) 3-Oxododecanoyl-CoA <=> Decanoyl-CoA + Acetyl-CoA. Decanoyl-CoA + Acetyl-CoA <=> CoA + 3-Oxododecanoyl-CoA (R04742, EC 2.3.1.16). Catalysed by acetyl-CoA acyltransferase: fadA.
13) Decanoyl-CoA => trans-Dec-2-enoyl-CoA. Decanoyl-CoA + FAD <=> trans-Dec-2-enoyl-CoA + FADH2 (R04754, EC 1.3.8.7, 1.3.99.-). Catalysed by acyl-CoA dehydrogenase: acd; acyl-CoA dehydrogenase: METESE_28430.
14) trans-Dec-2-enoyl-CoA <=> (S)-Hydroxydecanoyl-CoA. (S)-Hydroxydecanoyl-CoA <=> trans-Dec-2-enoyl-CoA + H2O (R04744, EC 4.2.1.17). Catalysed by 3-hydroxyacyl-CoA dehydrogenase / enoyl-CoA hydratase / 3-hydroxybutyryl-CoA epimerase / enoyl-CoA isomerase: fadB.
15) (S)-Hydroxydecanoyl-CoA <=> 3-Oxodecanoyl-CoA. Reaction R04743. No gene is listed for this step.
16) 3-Oxodecanoyl-CoA <=> Octanoyl-CoA + Acetyl-CoA. Octanoyl-CoA + Acetyl-CoA <=> CoA + 3-Oxodecanoyl-CoA (R03778, EC 2.3.1.16). Catalysed by acetyl-CoA acyltransferase: fadA.
17) Octanoyl-CoA => trans-Oct-2-enoyl-CoA. Octanoyl-CoA + FAD <=> trans-Oct-2-enoyl-CoA + FADH2 (R03777, EC 1.3.8.7, 1.3.99.-). Catalysed by acyl-CoA dehydrogenase: acd; acyl-CoA dehydrogenase: METESE_28430.
18) trans-Oct-2-enoyl-CoA <=> (S)-3-Hydroxyoctanoyl-CoA. (S)-3-Hydroxyoctanoyl-CoA <=> trans-Oct-2-enoyl-CoA + H2O (R04746, EC 4.2.1.17). Catalysed by 3-hydroxyacyl-CoA dehydrogenase / enoyl-CoA hydratase / 3-hydroxybutyryl-CoA epimerase / enoyl-CoA isomerase: fadB.
19) (S)-3-Hydroxyoctanoyl-CoA <=> 3-Oxooctanoyl-CoA. (S)-3-Hydroxyoctanoyl-CoA + NAD+ <=> 3-Oxooctanoyl-CoA + NADH + H+ (R04745, EC 1.1.1.35). Catalysed by 3-hydroxyacyl-CoA dehydrogenase / enoyl-CoA hydratase / 3-hydroxybutyryl-CoA epimerase / enoyl-CoA isomerase: fadB.
20) 3-Oxooctanoyl-CoA <=> Hexanoyl-CoA + Acetyl-CoA. Hexanoyl-CoA + Acetyl-CoA <=> CoA + 3-Oxooctanoyl-CoA (R04747, EC 2.3.1.16). Catalysed by acetyl-CoA acyltransferase: fadA.
21) Hexanoyl-CoA => trans-Hex-2-enoyl-CoA. Hexanoyl-CoA + FAD <=> trans-Hex-2-enoyl-CoA + FADH2 (R04751, EC 1.3.8.1, 1.3.8.7, 1.3.99.-). Catalysed by butyryl-CoA dehydrogenase: METESE_04180, METESE_10630; acyl-CoA dehydrogenase: acd; acyl-CoA dehydrogenase: METESE_28430.
22) trans-Hex-2-enoyl-CoA <=> (S)-Hydroxyhexanoyl-CoA. (S)-Hydroxyhexanoyl-CoA <=> trans-Hex-2-enoyl-CoA + H2O (R04749, EC 4.2.1.17). Catalysed by 3-hydroxyacyl-CoA dehydrogenase / enoyl-CoA hydratase / 3-hydroxybutyryl-CoA epimerase / enoyl-CoA isomerase: fadB.
23) (S)-Hydroxyhexanoyl-CoA <=> 3-Oxohexanoyl-CoA. (S)-Hydroxyhexanoyl-CoA + NAD+ <=> 3-Oxohexanoyl-CoA + NADH + H+ (R04748, EC 1.1.1.35). Catalysed by 3-hydroxyacyl-CoA dehydrogenase / enoyl-CoA hydratase / 3-hydroxybutyryl-CoA epimerase / enoyl-CoA isomerase: fadB.
24) 3-Oxohexanoyl-CoA <=> Butanoyl-CoA + Acetyl-CoA. Acetyl-CoA + Butanoyl-CoA <=> CoA + 3-Oxohexanoyl-CoA (R01177, EC 2.3.1.16, 2.3.1.9). Catalysed by acetyl-CoA C-acetyltransferase: METESE_04120, METESE_24950; acetyl-CoA acyltransferase: fadA.
25) Butanoyl-CoA => Crotonoyl-CoA. Butanoyl-CoA + FAD <=> FADH2 + Crotonoyl-CoA (R01175, EC 1.3.8.1, 1.3.8.7, 1.3.99.-). Catalysed by butyryl-CoA dehydrogenase: METESE_04180, METESE_10630; acyl-CoA dehydrogenase: acd; acyl-CoA dehydrogenase: METESE_28430.
26) Crotonoyl-CoA <=> (S)-3-Hydroxybutanoyl-CoA. (S)-3-Hydroxybutanoyl-CoA <=> Crotonoyl-CoA + H2O (R03026, EC 4.2.1.17). Catalysed by 3-hydroxyacyl-CoA dehydrogenase / enoyl-CoA hydratase / 3-hydroxybutyryl-CoA epimerase / enoyl-CoA isomerase: fadB.
27) (S)-3-Hydroxybutanoyl-CoA <=> Acetoacetyl-CoA. (S)-3-Hydroxybutanoyl-CoA + NAD+ <=> Acetoacetyl-CoA + NADH + H+ (R01975, EC 1.1.1.35). Catalysed by 3-hydroxyacyl-CoA dehydrogenase / enoyl-CoA hydratase / 3-hydroxybutyryl-CoA epimerase / enoyl-CoA isomerase: fadB.
28) Acetoacetyl-CoA <=> Acetyl-CoA. 2 Acetyl-CoA <=> CoA + Acetoacetyl-CoA (R00238, EC 2.3.1.16, 2.3.1.9). Catalysed by acetyl-CoA C-acetyltransferase: METESE_04120, METESE_24950; acetyl-CoA acyltransferase: fadA.

## Further reactions
Hexadecanoic acid <=> Palmitoyl-CoA. ATP + Hexadecanoic acid + CoA <=> AMP + Palmitoyl-CoA + Diphosphate (R01280, EC 6.2.1.3). Catalysed by long-chain-fatty-acid---CoA ligase: METESE_10310, METESE_10440, METESE_11590, METESE_24860.
(S)-3-Hydroxybutanoyl-CoA <=> (R)-3-Hydroxybutanoyl-CoA (R03276, EC 5.1.2.3). Catalysed by 3-hydroxyacyl-CoA dehydrogenase / enoyl-CoA hydratase / 3-hydroxybutyryl-CoA epimerase / enoyl-CoA isomerase: fadB.
Glutaryl-CoA => Crotonoyl-CoA. Glutaryl-CoA + FAD <=> FADH2 + Crotonoyl-CoA + CO2 (R02487, EC 1.3.8.6). Catalysed by glutaryl-CoA dehydrogenase: gcdH (METESE_30450).
cis,cis-3,6-Dodecadienoyl-CoA <=> trans,cis-Lauro-2,6-dienoyl-CoA (R04756, EC 5.3.3.8). Catalysed by 3-hydroxyacyl-CoA dehydrogenase / enoyl-CoA hydratase / 3-hydroxybutyryl-CoA epimerase / enoyl-CoA isomerase: fadB.
Primary alcohol <=> Aldehyde. Primary alcohol + NAD+ <=> Aldehyde + NADH + H+ (R00623, EC 1.1.1.1). Catalysed by acetaldehyde dehydrogenase / alcohol dehydrogenase: METESE_15660.
Aldehyde <=> Fatty acid. Aldehyde + NAD+ + H2O <=> Fatty acid + NADH + H+ (R00631, EC 1.2.1.3). Catalysed by aldehyde dehydrogenase (NAD+): METESE_04820.

## Modules complete in this genome
beta-Oxidation, acyl-CoA synthesis (M00086)
beta-Oxidation (M00087)
